Organism: Moorella thermoacetica DSM 2955, genome GCF_001267435.1 (Clostridia); 11 of 11 orthologous groups of one pathway present.

- MurA, UDP-N-acetylglucosamine enolpyruvyl transferase (COG0766; EC 2.5.1.7): MOTHA_RS04365 (WP_011392365.1, 418 aa), MOTHA_RS12275 (WP_011393852.1, 419 aa)
  phosphoenolpyruvate + UDP-N-acetyl-alpha-D-glucosamine = UDP-N-acetyl-3-O-(1-carboxyvinyl)-alpha-D-glucosamine + phosphate
- MurB, UDP-N-acetylmuramate dehydrogenase (COG0812; 1.3.1.98): MOTHA_RS04360 (WP_011392364.1, 302 aa)
  UDP-N-acetyl-alpha-D-muramate + NADP(+) = UDP-N-acetyl-3-O-(1-carboxyvinyl)-alpha-D-glucosamine + NADPH + H(+)
- MurC, UDP-N-acetylmuramate-alanine ligase (COG0773; EC 6.3.2.8): MOTHA_RS04355 (WP_011392363.1, 468 aa)
  UDP-N-acetyl-alpha-D-muramate + L-alanine + ATP = UDP-N-acetyl-alpha-D-muramoyl-L-alanine + ADP + phosphate + H(+)
- MurD, UDP-N-acetylmuramoylalanine-D-glutamate ligase (COG0771; EC 6.3.2.9): MOTHA_RS04340 (WP_011392360.1, 455 aa)
  UDP-N-acetyl-alpha-D-muramoyl-L-alanine + D-glutamate + ATP = UDP-N-acetyl-alpha-D-muramoyl-L-alanyl-D-glutamate + ADP + phosphate + H(+)
- MurE, UDP-N-acetylmuramyl tripeptide synthase (COG0769; EC 6.3.2.13): MOTHA_RS04325 (WP_011392357.1, 499 aa), MOTHA_RS05120 (WP_011392511.1, 455 aa)
  UDP-N-acetyl-alpha-D-muramoyl-L-alanyl-D-glutamate + meso-2,6-diaminopimelate + ATP = UDP-N-acetyl-alpha-D-muramoyl-L-alanyl-gamma-D-glutamyl-meso-2,6-diaminopimelate + ADP + phosphate + H(+)
- MurF, UDP-N-acetylmuramyl pentapeptide synthase (COG0770; EC 6.3.2.10): MOTHA_RS04330 (WP_011392358.1, 465 aa)
  UDP-N-acetyl-alpha-D-muramoyl-L-alanyl-gamma-D-glutamyl-L-lysine + D-alanyl-D-alanine + ATP = UDP-N-acetyl-alpha-D-muramoyl-L-alanyl-gamma-D-glutamyl-L-lysyl-D-alanyl-D-alanine + ADP + phosphate + H(+)
- Rfe, UDP-N-acetylmuramyl pentapeptide phosphotransferase/UDP-N-acetylglucosamine-1-phosphate transferase (COG0472; EC 2.7.8.13): MOTHA_RS01140 (WP_011391762.1, 349 aa), MOTHA_RS04335 (WP_011392359.1, 318 aa)
  UDP-N-acetyl-alpha-D-muramoyl-L-alanyl-gamma-D-glutamyl-L-lysyl-D-alanyl-D-alanine + di-trans,octa-cis-undecaprenyl phosphate = Mur2Ac(oyl-L-Ala-gamma-D-Glu-L-Lys-D-Ala-D-Ala)-di-trans,octa-cis-undecaprenyl diphosphate + UMP
- MurG, UDP-N-acetylglucosamine:LPS N-acetylglucosamine transferase (COG0707; EC 2.4.1.227): MOTHA_RS04350 (WP_235551400.1, 369 aa)
  Mur2Ac(oyl-L-Ala-gamma-D-Glu-L-Lys-D-Ala-D-Ala)-di-trans,octa-cis-undecaprenyl diphosphate + UDP-N-acetyl-alpha-D-glucosamine = beta-D-GlcNAc-(1->4)-Mur2Ac(oyl-L-Ala-gamma-D-Glu-L-Lys-D-Ala-D-Ala)-di-trans,octa-cis-undecaprenyl diphosphate + UDP + H(+)
- MurI, Glutamate racemase (COG0796; EC 5.1.1.3): MOTHA_RS02720 (WP_011392055.1, 276 aa)
  L-glutamate = D-glutamate
- DdlA, D-alanine-D-alanine ligase (COG1181; EC 6.3.2.4): MOTHA_RS05845 (WP_011392654.1, 309 aa)
  2 D-alanine + ATP = D-alanyl-D-alanine + ADP + phosphate + H(+)
- Alr, Alanine racemase (COG0787; EC 5.1.1.1): MOTHA_RS11200 (WP_025773385.1, 373 aa), MOTHA_RS12435 (WP_011393884.1, 409 aa)
  L-alanine = D-alanine

Pathway or system: Mureine biosynthesis.
